Asxl3
Organism: Mus musculus (translated from human by orthology)
Identifier: Q8C4A5
Protein name: Putative Polycomb group protein ASXL3

Regulation collected from pathway and interaction resources:
Bap1 (Ubiquitin carboxyl-terminal hydrolase BAP1) activates Asxl3 [SIGNOR; PMID 32669118]